Organism: Cucumis sativus
Source: MapMan bin assignment (MapMan store resource 536)

Kinase (1):
csav3_5g024880

Dehydrogenase (2):
csav3_5g014420, csav3_5g014440

Lysine (5):
csav3_3g009570, csav3_4g014580, csav3_4g024670, csav3_7g021780, csav3_2g014950

Bifunctional homoserine dehydrogenase and kinase (1):
csav3_5g039900

Homoserine kinase (1):
csav3_7g001970

Methionine (16):
csav3_1g041170, csav3_1g041720, csav3_2g013400, csav3_2g013530, csav3_3g006730, csav3_3g012920, csav3_3g018170, csav3_3g019470, csav3_3g040500, csav3_3g041150, csav3_3g043020, csav3_4g033640, csav3_5g034310, csav3_6g031510, csav3_7g000760, csav3_7g027790

Threonine (2):
csav3_1g040720, csav3_2g001290

Isoleucine (11):
csav3_1g000560, csav3_1g044260, csav3_2g025820, csav3_3g000880, csav3_3g005070, csav3_3g005080, csav3_3g011200, csav3_5g001660, csav3_5g014210, csav3_6g044420, csav3_7g005980

MapMan bin: Amino acid metabolism > aspartate group amino acid biosynthesis > aspartate-derived amino acids
Identifier: 4.2.2
Parent bin: Amino acid metabolism > aspartate group amino acid biosynthesis
Child terms with annotated genes: Amino acid metabolism > aspartate group amino acid biosynthesis > aspartate-derived amino acids > aspartate kinase (1); Amino acid metabolism > aspartate group amino acid biosynthesis > aspartate-derived amino acids > aspartate-semialdehyde dehydrogenase (2); Amino acid metabolism > aspartate group amino acid biosynthesis > aspartate-derived amino acids > lysine (5); Amino acid metabolism > aspartate group amino acid biosynthesis > aspartate-derived amino acids > bifunctional homoserine dehydrogenase and aspartate kinase (1); Amino acid metabolism > aspartate group amino acid biosynthesis > aspartate-derived amino acids > homoserine kinase (1); Amino acid metabolism > aspartate group amino acid biosynthesis > aspartate-derived amino acids > methionine (16); Amino acid metabolism > aspartate group amino acid biosynthesis > aspartate-derived amino acids > threonine (2); Amino acid metabolism > aspartate group amino acid biosynthesis > aspartate-derived amino acids > isoleucine (11)
